# Cell wall organisation > cutin and suberin > alkyl-hydrocinnamate biosynthesis

Organism: Trifolium pratense
Source: MapMan bin assignment (PLAZA 5.0)

Cell wall organisation > cutin and suberin > alkyl-hydrocinnamate biosynthesis > feruroyl-coenzyme A transferase (3):
TPR.G12977, TPR.G35261, TPR.G8556

Identifier: 21.9.2
Parent bin: Cell wall organisation > cutin and suberin
Child terms with annotated genes: Cell wall organisation > cutin and suberin > alkyl-hydrocinnamate biosynthesis > feruroyl-coenzyme A transferase (3)
